# Fatty acid degradation - Weissella soli
KEGG pathway wso00071
Organism: Weissella soli (Prokaryotes > Bacteria > Bacilli > Weissella)
The steps and any description are KEGG's general ones. This genome's genes are matched to them by orthology.
Only part of this genome's gene assignments is listed here.
Class: Metabolism > Lipid metabolism

[Reactions]
Hexadecanoic acid <=> Palmitoyl-CoA. ATP + Hexadecanoic acid + CoA <=> AMP + Palmitoyl-CoA + Diphosphate (R01280, EC 6.2.1.3). Catalysed by long-chain-fatty-acid---CoA ligase: acsL (WSWS_00738).
Primary alcohol <=> Aldehyde. Primary alcohol + NAD+ <=> Aldehyde + NADH + H+ (R00623, EC 1.1.1.1). Catalysed by acetaldehyde dehydrogenase / alcohol dehydrogenase: adhE (WSWS_00168); alcohol dehydrogenase, propanol-preferring: adhP (WSWS_00182).

[Modules complete in this genome]
beta-Oxidation, acyl-CoA synthesis (M00086)
